RNA biosynthesis > RNA polymerase I-dependent transcription > CCG-interacting transcriptional regulator (CBP)
Quercus lobata, MapMan bin assignment (PLAZA 5.0)

Identifier: 15.2.4
Parent bin: RNA biosynthesis > RNA polymerase I-dependent transcription

Genes assigned to this bin (2):
- LOC115969294 (CCG-binding protein 1-like)
- LOC115969630 (CCG-binding protein 1-like)
